Fatty acid biosynthesis in Klebsiella pneumoniae IS43

Class: Lipid metabolism. Proteins placed by automatic annotation (unreviewed entries).

Member: enoyl-[acyl-carrier-protein] reductase (NADH) (EC 1.3.1.9). Genes: W1DLE1
  a 2,3-saturated acyl-[ACP] + NAD(+) = a (2E)-enoyl-[ACP] + NADH + H(+) [RHEA:10240]
Member: 3-hydroxyacyl-[acyl-carrier-protein] dehydratase (EC 4.2.1.59); trans-2-decenoyl-[acyl-carrier-protein] isomerase (EC 5.3.3.14). Genes: fabA (W1DQE3)
  a (3R)-hydroxyacyl-[ACP] = a (2E)-enoyl-[ACP] + H2O [RHEA:13097]
  (3R)-hydroxydecanoyl-[ACP] = (2E)-decenoyl-[ACP] + H2O [RHEA:41860]
  (2E)-decenoyl-[ACP] = (3Z)-decenoyl-[ACP] [RHEA:23568]
Member: 3-oxoacyl-[acyl-carrier-protein] reductase (EC 1.1.1.100). Genes: W1DDH8
  a (3R)-hydroxyacyl-[ACP] + NADP(+) = a 3-oxoacyl-[ACP] + NADPH + H(+) [RHEA:17397]
Member: beta-ketoacyl-[acyl-carrier-protein] synthase I (EC 2.3.1.41). Genes: W1DNQ9
  a fatty acyl-[ACP] + malonyl-[ACP] + H(+) = a 3-oxoacyl-[ACP] + holo-[ACP] + CO2 [RHEA:22836]
  (3Z)-decenoyl-[ACP] + malonyl-[ACP] + H(+) = 3-oxo-(5Z)-dodecenoyl-[ACP] + holo-[ACP] + CO2 [RHEA:54940]
Other members. Genes: acpP (W1DFR6), W1DJ62
